Organism: Mus musculus (translated from human by orthology)
Evidence: text mining, prediction, high-throughput screens or automatic expansion of pathway diagrams; not curated as such by hand

Text-mined or predicted regulation:
Jak2 (Tyrosine-protein kinase JAK2) acts on [this gene product] [REACH, Sparser; PMID 25481334, 28689994]
Ar (Androgen receptor) regulates transcription of [this gene product] [HTRIdb, RegNetwork, TRED, DoRothEA confidence D; PMID 20610535]
Pgr (Progesterone receptor) induces transcription of [this gene product] [GEREDB; PMID 20702525]
Transcription factors without a cited paper, each regulates transcription of [this gene product]: Cebpa, Ctcf, Foxa1, Gata3, Stat1 [PAZAR, DoRothEA confidence D]; Nfkb1, Prdm14, Rfx5, Smad3, Srebf2, Vdr, Zfp273, Zfp457, Zfp58, Zfp595, Zfp708, Zfp738, Zfp85, Znf728 [ReMap, DoRothEA confidence D]; Rara [RegNetwork, TRED, DoRothEA confidence D]; Tfap2c [ARACNe-GTEx, ENCODE-proximal, PAZAR, DoRothEA confidence D]

Target: Stra6
Identifier: A0A0R4J115